Phosphatidylglycerol biosynthesis in Enterobacter cloacae subsp. cloacae ATCC 13047

Class: Phospholipid metabolism. Proteins placed by automatic annotation (unreviewed entries).

Sub-pathway: phosphatidylglycerol from CDP-diacylglycerol
Step 1 of 2: CDP-diacylglycerol--glycerol-3-phosphate 1-phosphatidyltransferase (EC 2.7.8.5). Genes: pgsA (ECL_01376, A0A0H3CIF2)
  a CDP-1,2-diacyl-sn-glycerol + sn-glycerol 3-phosphate = a 1,2-diacyl-sn-glycero-3-phospho-(1'-sn-glycero-3'-phosphate) + CMP + H(+) [RHEA:12593]
